Organism: Alcaligenes pakistanensis. Proteins placed by automatic annotation (unreviewed entries).

Sub-pathway: menaquinol from 1,4-dihydroxy-2-naphthoate
Step 2 of 2: demethylmenaquinone methyltransferase (EC 2.1.1.163); 2-methoxy-6-polyprenyl-1,4-benzoquinol methylase (EC 2.1.1.201). Genes: ubiE (GCM10010096_21260, A0A8H9IPJ0)
  a 2-demethylmenaquinol + S-adenosyl-L-methionine = a menaquinol + S-adenosyl-L-homocysteine + H(+) [RHEA:42640]
  a 2-methoxy-6-(all-trans-polyprenyl)benzene-1,4-diol + S-adenosyl-L-methionine = a 5-methoxy-2-methyl-3-(all-trans-polyprenyl)benzene-1,4-diol + S-adenosyl-L-homocysteine + H(+) [RHEA:28286]

Not placed at a step:
Other members. Genes: GCM10010096_22770 (A0A8H9IJW2)

Pathway: menaquinone biosynthesis (quinol/quinone metabolism) in Alcaligenes pakistanensis.
